Organism: Rhizobium freirei PRF 81. Proteins placed by automatic annotation (unreviewed entries).

Sub-pathway: GMP from guanine
Step 1 of 1: hypoxanthine phosphoribosyltransferase (EC 2.4.2.8); xanthine phosphoribosyltransferase (EC 2.4.2.22). Genes: gpt (RHSP_15034, N6U9M1)
  IMP + diphosphate = hypoxanthine + 5-phospho-alpha-D-ribose 1-diphosphate [RHEA:17973]
  GMP + diphosphate = guanine + 5-phospho-alpha-D-ribose 1-diphosphate [RHEA:25424]
  XMP + diphosphate = xanthine + 5-phospho-alpha-D-ribose 1-diphosphate [RHEA:10800]

Pathway: GMP biosynthesis via salvage pathway (purine metabolism) in Rhizobium freirei PRF 81.
